# Multi-process regulation > calcium-dependent signalling > calcium sensor (CaM)

Organism: Cucumis sativus
Source: MapMan bin assignment (MapMan store resource 536)

Genes assigned to this bin (3):
- csav3_1g041870
- csav3_4g027680
- csav3_ung234380

Identifier: 27.8.1
Parent bin: Multi-process regulation > calcium-dependent signalling
